MapMan bin: Chromatin organisation > post-translational histone modification > histone deacetylation > SIRTUIN histone deacetylase
Species: Medicago truncatula
Database: MapMan bin assignment (PLAZA 5.0)
Identifier: 12.3.2.3
Parent bin: Chromatin organisation > post-translational histone modification > histone deacetylation

Genes assigned to this bin (2):
- Medtr3g460800
- Medtr3g096710
